Organism: Leptospira brenneri. Proteins placed by automatic annotation (unreviewed entries).

Member: phosphatidylglycerol--prolipoprotein diacylglyceryl transferase (EC 2.5.1.145). Genes: lgt (EHQ30_14280, A0A2M9Y305)
  L-cysteinyl-[prolipoprotein] + a 1,2-diacyl-sn-glycero-3-phospho-(1'-sn-glycerol) = an S-1,2-diacyl-sn-glyceryl-L-cysteinyl-[prolipoprotein] + sn-glycerol 1-phosphate + H(+) [RHEA:56712]

Pathway: lipoprotein biosynthesis (diacylglyceryl transfer) (protein modification) in Leptospira brenneri.
